LPS lipid A biosynthesis in Deinococcus cellulosilyticus NBRC 106333 = KACC 11606

Class: Bacterial outer membrane biogenesis. Proteins placed by automatic annotation (unreviewed entries).

Member: UDP-N-acetylglucosamine diphosphorylase (EC 2.7.7.23); glucosamine-1-phosphate N-acetyltransferase (EC 2.3.1.157). Genes: glmU (DC3_45110, A0A511N8R2)
  N-acetyl-alpha-D-glucosamine 1-phosphate + UTP + H(+) = UDP-N-acetyl-alpha-D-glucosamine + diphosphate [RHEA:13509]
  alpha-D-glucosamine 1-phosphate + acetyl-CoA = N-acetyl-alpha-D-glucosamine 1-phosphate + CoA + H(+) [RHEA:13725]
